Pathway: Lipopolysaccharide biosynthesis - Rubrivivax gelatinosus
KEGG pathway rge00540
Organism: Rubrivivax gelatinosus (Prokaryotes > Bacteria > Betaproteobacteria > Rubrivivax)
Derived from the reference map by orthology, which does not show that the pathway is active here.
Class: Metabolism > Glycan biosynthesis and metabolism

[KDO2-lipid A biosynthesis, Raetz pathway, LpxL-LpxM type (module M00060, partly present)]
1. UDP-N-acetyl-alpha-D-glucosamine => UDP-3-O-(3-hydroxytetradecanoyl)-N-acetylglucosamine. (3R)-3-Hydroxytetradecanoyl-[acyl-carrier protein] + UDP-N-acetyl-alpha-D-glucosamine <=> Acyl-carrier protein + UDP-3-O-(3-hydroxytetradecanoyl)-N-acetylglucosamine (R04567, EC 2.3.1.129). Catalysed by UDP-N-acetylglucosamine acyltransferase: lpxA (RGE_27270).
2. UDP-3-O-(3-hydroxytetradecanoyl)-N-acetylglucosamine => UDP-3-O-(3-hydroxytetradecanoyl)-D-glucosamine. UDP-3-O-(3-hydroxytetradecanoyl)-N-acetylglucosamine + H2O <=> UDP-3-O-(3-hydroxytetradecanoyl)-D-glucosamine + Acetate (R04587, EC 3.5.1.108). Catalysed by UDP-3-O-[3-hydroxymyristoyl] N-acetylglucosamine deacetylase: lpxC (RGE_10100).
3. UDP-3-O-(3-hydroxytetradecanoyl)-D-glucosamine => UDP-2,3-bis(3-hydroxytetradecanoyl)glucosamine. UDP-3-O-(3-hydroxytetradecanoyl)-D-glucosamine + (3R)-3-Hydroxytetradecanoyl-[acyl-carrier protein] <=> UDP-2,3-bis(3-hydroxytetradecanoyl)glucosamine + Acyl-carrier protein (R04550, EC 2.3.1.191). Catalysed by UDP-3-O-[3-hydroxymyristoyl] glucosamine N-acyltransferase: lpxD (RGE_27290).
4. UDP-2,3-bis(3-hydroxytetradecanoyl)glucosamine => Lipid X. UDP-2,3-bis(3-hydroxytetradecanoyl)glucosamine + H2O <=> UMP + Lipid X (R04549, EC 3.6.1.54). Catalysed by UDP-2,3-diacylglucosamine hydrolase: lpxH (RGE_31680).
5. UDP-2,3-bis(3-hydroxytetradecanoyl)glucosamine + Lipid X => Lipid A disaccharide. UDP-2,3-bis(3-hydroxytetradecanoyl)glucosamine + Lipid X <=> UDP + Lipid A disaccharide (R04606, EC 2.4.1.182). Catalysed by lipid-A-disaccharide synthase: lpxB (RGE_27260).
6. Lipid A disaccharide => 2,3,2'3'-Tetrakis(3-hydroxytetradecanoyl)-D-glucosaminyl-1,6-beta-D-glucosamine 1,4'-bisphosphate. ATP + Lipid A disaccharide <=> ADP + 2,3,2'3'-Tetrakis(3-hydroxytetradecanoyl)-D-glucosaminyl-1,6-beta-D-glucosamine 1,4'-bisphosphate (R04657, EC 2.7.1.130). Catalysed by tetraacyldisaccharide 4'-kinase: lpxK (RGE_32000).
7. 2,3,2'3'-Tetrakis(3-hydroxytetradecanoyl)-D-glucosaminyl-1,6-beta-D-glucosamine 1,4'-bisphosphate => 3-Deoxy-D-manno-octulosonyl-lipid IV(A). 2,3,2'3'-Tetrakis(3-hydroxytetradecanoyl)-D-glucosaminyl-1,6-beta-D-glucosamine 1,4'-bisphosphate + CMP-3-deoxy-D-manno-octulosonate <=> 3-Deoxy-D-manno-octulosonyl-lipid IV(A) + CMP (R04658, EC 2.4.99.12). Catalysed by 3-deoxy-D-manno-octulosonic-acid transferase: waaA (RGE_35080).
8. 3-Deoxy-D-manno-octulosonyl-lipid IV(A) => KDO2-lipid IVA. 3-Deoxy-D-manno-octulosonyl-lipid IV(A) + CMP-3-deoxy-D-manno-octulosonate <=> KDO2-lipid IVA + CMP (R05074, EC 2.4.99.13). Catalysed by 3-deoxy-D-manno-octulosonic-acid transferase: waaA.
9. KDO2-lipid IVA => Lauroyl-KDO2-lipid IV(A). Dodecanoyl-[acyl-carrier protein] + KDO2-lipid IVA <=> Lauroyl-KDO2-lipid IV(A) + Acyl-carrier protein (R05146, EC 2.3.1.241). Catalysed by Kdo2-lipid IVA lauroyltransferase/acyltransferase: RGE_05100, RGE_05110.
10. Lauroyl-KDO2-lipid IV(A) => KDO2-lipid A. Reaction R05075. No gene is listed for this step.

[Further reactions]
1-Dephospho-KDO2-lipid A => 1-PEtN-KDO2-lipid A. Phosphatidylethanolamine + 1-Dephospho-KDO2-lipid A <=> Diacylglycerol + 1-PEtN-KDO2-lipid A (R12202, EC 2.7.8.43). Catalysed by lipid A ethanolaminephosphotransferase: RGE_23080, RGE_39150.
KDO2-lipid A => KDO2-lipid A 1-(2-aminoethyl diphosphate). Phosphatidylethanolamine + KDO2-lipid A <=> Diacylglycerol + KDO2-lipid A 1-(2-aminoethyl diphosphate) (R11555, EC 2.7.8.43). Catalysed by lipid A ethanolaminephosphotransferase: RGE_23080, RGE_39150.
KDO2-lipid A 1-(2-aminoethyl diphosphate) => KDO2-lipid A 1,4'-bis(2-aminoethyl diphosphate). Phosphatidylethanolamine + KDO2-lipid A 1-(2-aminoethyl diphosphate) <=> Diacylglycerol + KDO2-lipid A 1,4'-bis(2-aminoethyl diphosphate) (R11557, EC 2.7.8.43). Catalysed by lipid A ethanolaminephosphotransferase: RGE_23080, RGE_39150.
Octadecanoyl-[acyl-carrier protein] + H. pylori KDO2-lipid IVA <=> Stearoyl-KDO2-lipid IVA + Acyl-carrier protein (R12193, EC 2.3.1.-). Catalysed by Kdo2-lipid IVA lauroyltransferase/acyltransferase: RGE_05100, RGE_05110.
3-Deoxy-D-manno-octulosonyl-lipid IV(A) + CMP-3-deoxy-D-manno-octulosonate <=> Di[3-deoxy-D-manno-octulosonyl]-lipid IV(A) + CMP (R06285, EC 2.4.99.13). Catalysed by 3-deoxy-D-manno-octulosonic-acid transferase: waaA.

[Other genes on the map]
RGE_13820: lipopolysaccharide heptosyltransferase [K02841; EC 2.4.99.23]
